Pathway: One carbon pool by folate - Candidatus Thiothrix anitrata
KEGG pathway tani00670
Organism: Candidatus Thiothrix anitrata (Prokaryotes > Bacteria > other Gammaproteobacteria > Thiothrix)
Genes are placed on KEGG's reference pathway by orthology. The organism may not use every step.
Class: Metabolism > Metabolism of cofactors and vitamins

C1-unit interconversion, prokaryotes (module M00140, partly present):
1) Tetrahydrofolate <=> 5,10-Methylenetetrahydrofolate. 5,10-Methylenetetrahydrofolate + Glycine + H2O <=> Tetrahydrofolate + L-Serine (R00945, EC 2.1.2.1). Catalysed by glycine hydroxymethyltransferase: J8380_12410.
2) 5,10-Methylenetetrahydrofolate <=> 5,10-Methenyltetrahydrofolate. 5,10-Methylenetetrahydrofolate + NADP+ <=> 5,10-Methenyltetrahydrofolate + NADPH (R01220, EC 1.5.1.5). Catalysed by methylenetetrahydrofolate dehydrogenase (NADP+) / methenyltetrahydrofolate cyclohydrolase: folD (J8380_10530).
3) 5,10-Methenyltetrahydrofolate <=> 10-Formyltetrahydrofolate. 5,10-Methenyltetrahydrofolate + H2O <=> 10-Formyltetrahydrofolate + H+ (R01655, EC 3.5.4.9). Catalysed by methylenetetrahydrofolate dehydrogenase (NADP+) / methenyltetrahydrofolate cyclohydrolase: folD.
4) 10-Formyltetrahydrofolate <=> Tetrahydrofolate. Reaction R00943. No gene is listed for this step.

Further reactions:
- 5-Methyltetrahydrofolate <=> Tetrahydrofolate. 5-Methyltetrahydrofolate + L-Homocysteine <=> Tetrahydrofolate + L-Methionine (R00946, EC 2.1.1.13). Catalysed by 5-methyltetrahydrofolate--homocysteine methyltransferase: metH (J8380_14155).
- Tetrahydrofolate <=> 5,10-Methylenetetrahydrofolate. [Protein]-S8-aminomethyldihydrolipoyllysine + Tetrahydrofolate <=> Dihydrolipoylprotein + 5,10-Methylenetetrahydrofolate + Ammonia (R04125, EC 2.1.2.10). Catalysed by glycine cleavage system T protein (aminomethyltransferase): gcvT (J8380_12925).
- 5,10-Methylenetetrahydrofolate <=> Dihydrofolate. dUMP + 5,10-Methylenetetrahydrofolate <=> Dihydrofolate + dTMP (R02101, EC 2.1.1.45). Catalysed by thymidylate synthase: J8380_14415.
- Dihydrofolate <=> Tetrahydrofolate. Tetrahydrofolate + NAD+ <=> Dihydrofolate + NADH + H+ (R00936, EC 1.5.1.3). Catalysed by dihydrofolate reductase: folA (J8380_16400).
- Dihydrofolate <=> Tetrahydrofolate. Tetrahydrofolate + NADP+ <=> Dihydrofolate + NADPH + H+ (R00939, EC 1.5.1.3). Catalysed by dihydrofolate reductase: folA.
- 5,10-Methylenetetrahydrofolate => 5-Methyltetrahydrofolate. 5-Methyltetrahydrofolate + NAD+ <=> 5,10-Methylenetetrahydrofolate + NADH + H+ (R07168, EC 1.5.1.54). Catalysed by methylenetetrahydrofolate reductase (NADH): metF (J8380_03280).
- 5,10-Methenyltetrahydrofolate => Folinic acid. Folinic acid <=> 5,10-Methenyltetrahydrofolate + H2O (R02300, EC 2.1.2.10). Catalysed by glycine cleavage system T protein (aminomethyltransferase): gcvT.
- Folinic acid => 5,10-Methenyltetrahydrofolate. ATP + Folinic acid + H+ <=> ADP + Orthophosphate + 5,10-Methenyltetrahydrofolate (R02301, EC 6.3.3.2). Catalysed by 5-formyltetrahydrofolate cyclo-ligase: J8380_17460.
- 5,10-Methenyltetrahydrofolate => Tetrahydrofolate. 5'-Phosphoribosylglycinamide + 5,10-Methenyltetrahydrofolate + H2O <=> 5'-Phosphoribosyl-N-formylglycinamide + Tetrahydrofolate (R04326, EC 2.1.2.2). Catalysed by phosphoribosylglycinamide formyltransferase 1: purN (J8380_13940).
- 10-Formyltetrahydrofolate => Tetrahydrofolate. 10-Formyltetrahydrofolate + H2O <=> Formate + Tetrahydrofolate (R00944, EC 3.5.1.10). Catalysed by formyltetrahydrofolate deformylase: purU (J8380_02130).
- 10-Formyltetrahydrofolate => Tetrahydrofolate. L-Methionyl-tRNA + 10-Formyltetrahydrofolate <=> Tetrahydrofolate + N-Formylmethionyl-tRNA (R03940, EC 2.1.2.9). Catalysed by methionyl-tRNA formyltransferase: fmt (J8380_05940).
- 10-Formyltetrahydrofolate <=> Tetrahydrofolate. 10-Formyltetrahydrofolate + 5'-Phosphoribosylglycinamide <=> Tetrahydrofolate + 5'-Phosphoribosyl-N-formylglycinamide (R04325, EC 2.1.2.2). Catalysed by phosphoribosylglycinamide formyltransferase 1: purN.
- 10-Formyltetrahydrofolate <=> Tetrahydrofolate. 10-Formyltetrahydrofolate + 1-(5'-Phosphoribosyl)-5-amino-4-imidazolecarboxamide <=> Tetrahydrofolate + 1-(5'-Phosphoribosyl)-5-formamido-4-imidazolecarboxamide (R04560, EC 2.1.2.3). Catalysed by phosphoribosylaminoimidazolecarboxamide formyltransferase / IMP cyclohydrolase: purH (J8380_14935).
- Folate => Tetrahydrofolate. Tetrahydrofolate + 2 NAD+ <=> Folate + 2 NADH + 2 H+ (R00937, EC 1.5.1.3). Catalysed by dihydrofolate reductase: folA.
- Folate => Tetrahydrofolate. Tetrahydrofolate + 2 NADP+ <=> Folate + 2 NADPH + 2 H+ (R00940, EC 1.5.1.3). Catalysed by dihydrofolate reductase: folA.
- Folate <=> Dihydrofolate. Dihydrofolate + NAD+ <=> Folate + NADH + H+ (R02235, EC 1.5.1.3). Catalysed by dihydrofolate reductase: folA.
- Folate <=> Dihydrofolate. Dihydrofolate + NADP+ <=> Folate + NADPH + H+ (R02236, EC 1.5.1.3). Catalysed by dihydrofolate reductase: folA.

Modules complete in this genome:
- Glycine cleavage system (M00621)
